Organism: Solanum tuberosum
Source: MapMan bin assignment (Mercator4 v7, UniTato)

Genes assigned to this bin (3):
- Soltu.DM.06G011780
- Soltu.DM.07G027980
- Soltu.DM.09G011590

MapMan bin: Photosynthesis > photophosphorylation > photosystem I > PS-I complex > component *(PsaG)
Identifier: 1.1.4.2.7
Parent bin: Photosynthesis > photophosphorylation > photosystem I > PS-I complex
